Adenosylcobalamin biosynthesis in Lysobacter capsici AZ78

Class: Cofactor biosynthesis. Proteins placed by automatic annotation (unreviewed entries).

Sub-pathway: adenosylcobalamin from cob(II)yrinate a,c-diamide
Step 2 of 7: corrinoid adenosyltransferase (EC 2.5.1.17). Genes: AZ78_4302 (A0A108UCV0)
  2 cob(II)yrinate a,c diamide + reduced [electron-transfer flavoprotein] + 2 ATP = 2 adenosylcob(III)yrinate a,c-diamide + 2 triphosphate + oxidized [electron-transfer flavoprotein] + 3 H(+) [RHEA:11528]
  2 cob(II)alamin + reduced [electron-transfer flavoprotein] + 2 ATP = 2 adenosylcob(III)alamin + 2 triphosphate + oxidized [electron-transfer flavoprotein] + 3 H(+) [RHEA:28671]
Step 2 of 7: corrinoid adenosyltransferase (EC 2.5.1.17). Genes: AZ78_4441 (A0A108UCS0)
  2 cob(II)alamin + reduced [electron-transfer flavoprotein] + 2 ATP = 2 adenosylcob(III)alamin + 2 triphosphate + oxidized [electron-transfer flavoprotein] + 3 H(+) [RHEA:28671]
  2 cob(II)yrinate a,c diamide + reduced [electron-transfer flavoprotein] + 2 ATP = 2 adenosylcob(III)yrinate a,c-diamide + 2 triphosphate + oxidized [electron-transfer flavoprotein] + 3 H(+) [RHEA:11528]
Step 5 of 7: adenosylcobinamide-phosphate guanylyltransferase (EC 2.7.7.62); adenosylcobinamide kinase (EC 2.7.1.156). Genes: AZ78_4306 (A0A108UCN1)
  adenosylcob(III)inamide phosphate + GTP + H(+) = adenosylcob(III)inamide-GDP + diphosphate [RHEA:22712]
  adenosylcob(III)inamide + ATP = adenosylcob(III)inamide phosphate + ADP + H(+) [RHEA:15769]
  adenosylcob(III)inamide + GTP = adenosylcob(III)inamide phosphate + GDP + H(+) [RHEA:15765]
Step 7 of 7: adenosylcobinamide-GDP ribazoletransferase (EC 2.7.8.26). Genes: cobS (AZ78_4309, A0A108UCQ8)
  alpha-ribazole 5'-phosphate + adenosylcob(III)inamide-GDP = adenosylcob(III)alamin 5'-phosphate + GMP + H(+) [RHEA:23560]
  alpha-ribazole + adenosylcob(III)inamide-GDP = adenosylcob(III)alamin + GMP + H(+) [RHEA:16049]

Sub-pathway: precorrin-2 from uroporphyrinogen III
Step 1 of 1: uroporphyrinogen-III C-methyltransferase (EC 2.1.1.107); precorrin-2 dehydrogenase (EC 1.3.1.76); sirohydrochlorin ferrochelatase (EC 4.99.1.4). Genes: cysG (AZ78_1713, A0A108U7V3)
  uroporphyrinogen III + 2 S-adenosyl-L-methionine = precorrin-2 + 2 S-adenosyl-L-homocysteine + H(+) [RHEA:32459]
  precorrin-2 + NAD(+) = sirohydrochlorin + NADH + 2 H(+) [RHEA:15613]
  siroheme + 2 H(+) = sirohydrochlorin + Fe(2+) [RHEA:24360]

Not placed at a step:
Other members. Genes: cobD (AZ78_4304, A0A108UCT9)
